Clusters of the STRING functional association network
Organism: Gossypium raimondii
Each line gives the genes, then the name.

A0A0D2MI92, A0A0D2NV77, A0A0D2NV84, A0A0D2QEK9, A0A0D2QM31, A0A0D2QM37, A0A0D2QM44, A0A0D2RFC1, A0A0D2RFC9, A0A0D2S285 -> C-terminally encoded peptide
A0A0D2NV84, A0A0D2QM31, A0A0D2QM37, A0A0D2RFC1, A0A0D2S285 -> C-terminally encoded peptide
A0A0D2MQ03, A0A0D2N2T0, A0A0D2N4H5, A0A0D2NC41, A0A0D2NXL4, A0A0D2P0J3, A0A0D2P0X4, A0A0D2PMA3, A0A0D2PT13, A0A0D2PXC7, A0A0D2Q8H2, A0A0D2QBI3, A0A0D2QEC1, A0A0D2QK74, A0A0D2QU46, A0A0D2R0C4, A0A0D2R4D6, A0A0D2RCN5, A0A0D2RZY3, A0A0D2S1D9, A0A0D2SFF3, A0A0D2T0Q6, A0A0D2T7I3, A0A0D2TBY7, A0A0D2UE75, A0A0D2UPF8, A0A0D2V4Q8, A0A0D2VCW1, A0A0D2VD75, B456_N007500, A0A0D2W5G6 -> Mixed, incl. Heat shock protein 70 family, and Nucleotide exchange factor Fes1
A0A0D2RLH2, A0A0D2S2K8, A0A0D2SF39, A0A0D2SKG1, A0A0D2TV97, A0A0D2ULL2 -> Mixed, incl. Protein IDA-like, and CLAVATA3/ESR (CLE)-related protein 9/10/11/12/13
A0A0D2MQ03, A0A0D2N4H5, A0A0D2NC41, A0A0D2P0J3, A0A0D2P0X4, A0A0D2PMA3, A0A0D2Q8H2, A0A0D2QBI3, A0A0D2QK74, A0A0D2R0C4, A0A0D2R4D6, A0A0D2RCN5, A0A0D2RZY3, A0A0D2S1D9, A0A0D2SFF3, A0A0D2T0Q6, A0A0D2T7I3, A0A0D2TBY7, A0A0D2UE75, A0A0D2UPF8, A0A0D2V4Q8, A0A0D2VCW1, A0A0D2VD75, B456_N007500, A0A0D2W5G6 -> Heat shock protein 70 family, and Nucleotide exchange factor Fes1
A0A0D2M1U4, A0A0D2NC97, A0A0D2NHC5, A0A0D2NVK3, A0A0D2P3Z5, A0A0D2QA53, A0A0D2QYN0, A0A0D2R010, A0A0D2R6E3, A0A0D2RHH1, A0A0D2SCX7, A0A0D2STX8, A0A0D2T6J1, A0A0D2TAN2, A0A0D2U3Z9, A0A0D2UF38, A0A0D2VQ24 -> Mixed, incl. E3 ubiquitin-protein ligase PUB22/23/24-like, and Methyltransferase (Class A)
A0A0D2NHC5, A0A0D2QYN0, A0A0D2RHH1, A0A0D2T6J1, A0A0D2U3Z9 -> Methyltransferase (Class A), and E3 ubiquitin-protein ligase PUB22/23/24-like
A0A0D2MQ03, A0A0D2NC41, A0A0D2P0J3, A0A0D2P0X4, A0A0D2PMA3, A0A0D2Q8H2, A0A0D2QK74, A0A0D2R4D6, A0A0D2RCN5, A0A0D2RZY3, A0A0D2S1D9, A0A0D2SFF3, A0A0D2T7I3, A0A0D2TBY7, A0A0D2UPF8, A0A0D2V4Q8, A0A0D2VCW1, A0A0D2VD75, B456_N007500, A0A0D2W5G6 -> Heat shock protein 70 family, and Nucleotide exchange factor Fes1
A0A0D2M1U4, A0A0D2NC97, A0A0D2R010, A0A0D2STX8, A0A0D2TAN2 -> GTP phosphohydrolase activity, and Single-stranded DNA helicase activity
A0A0D2MQ03, A0A0D2NC41, A0A0D2PMA3, A0A0D2RCN5, A0A0D2SFF3, A0A0D2T7I3, A0A0D2TBY7, A0A0D2UPF8, A0A0D2V4Q8, A0A0D2VCW1, A0A0D2VD75, B456_N007500, A0A0D2W5G6 -> Mixed, incl. Endoplasmic reticulum chaperone complex, and Nucleotide exchange factor Fes1
A0A0D2MIB5, A0A0D2N8I5, A0A0D2P8B4, A0A0D2PQW9, A0A0D2QDK4, A0A0D2QLL8, A0A0D2RGH7, A0A0D2RIW7, A0A0D2RNK3, A0A0D2RTF5, A0A0D2RTM4, A0A0D2RX92, A0A0D2S0C2, A0A0D2SXL9, A0A0D2T5Y7, A0A0D2T840, A0A0D2TEW6, A0A0D2TKY3, A0A0D2UCR8, A0A0D2UVY4, A0A0D2UXH7, A0A0D2V3B4, A0A0D2VEE7, A0A0D2VWS5 -> Mixed, incl. CG-1 DNA-binding domain, and Mono-/di-acylglycerol lipase, N-terminal
A0A0D2N8I5, A0A0D2QLL8, A0A0D2RIW7, A0A0D2RNK3, A0A0D2RTF5, A0A0D2RX92, A0A0D2S0C2, A0A0D2SXL9, A0A0D2T840, A0A0D2TKY3, A0A0D2UXH7 -> Mixed, incl. Mono-/di-acylglycerol lipase, N-terminal, and Calcium/phospholipid-binding
A0A0D2QLL8, A0A0D2RNK3, A0A0D2RTF5, A0A0D2RX92, A0A0D2T840, A0A0D2UXH7 -> Lipase 3 N-terminal region, and Calcium/phospholipid-binding
A0A0D2SFF3, A0A0D2T7I3, A0A0D2TBY7, A0A0D2V4Q8, A0A0D2VD75, A0A0D2W5G6 -> Endoplasmic reticulum chaperone complex, and Nucleotide exchange factor Fes1
A0A0D2MIB5, A0A0D2RTM4, A0A0D2T5Y7, A0A0D2UVY4, A0A0D2VEE7 -> Pollen receptor-like kinase 1-6/SFR4-like, and Heat shock factor
A0A0D2NAZ6, A0A0D2ND62, A0A0D2NF75, A0A0D2PI07, A0A0D2PI10, A0A0D2PJ62, A0A0D2Q6P5, A0A0D2QTR3, A0A0D2QUL2, A0A0D2QUX7, A0A0D2QXR3, A0A0D2R0M3, A0A0D2RK69, A0A0D2S4B1, A0A0D2SBE1, A0A0D2SF44, A0A0D2SNC6, A0A0D2SV69, A0A0D2T0G9, A0A0D2TYN9, A0A0D2TYR2, A0A0D2U1L5, A0A0D2UZF1, A0A0D2UZH8, A0A0D2VSP7 -> ADP binding, and Cleavage site for pathogenic type III effector avirulence factor Avr
A0A0D2ND62, A0A0D2NF75, A0A0D2PI07, A0A0D2PI10, A0A0D2PJ62, A0A0D2Q6P5, A0A0D2QUX7, A0A0D2QXR3, A0A0D2R0M3, A0A0D2RK69, A0A0D2S4B1, A0A0D2SF44, A0A0D2SNC6, A0A0D2SV69, A0A0D2T0G9, A0A0D2TYN9, A0A0D2TYR2, A0A0D2U1L5, A0A0D2UZF1, A0A0D2UZH8 -> Cleavage site for pathogenic type III effector avirulence factor Avr, and ADP binding
A0A0D2ND62, A0A0D2NF75, A0A0D2PJ62, A0A0D2QXR3, A0A0D2R0M3, A0A0D2RK69, A0A0D2S4B1, A0A0D2SF44, A0A0D2SV69, A0A0D2T0G9, A0A0D2TYN9, A0A0D2TYR2, A0A0D2U1L5, A0A0D2UZF1, A0A0D2UZH8 -> Cleavage site for pathogenic type III effector avirulence factor Avr, and ADP binding
A0A0D2ND62, A0A0D2PJ62, A0A0D2QXR3, A0A0D2R0M3, A0A0D2RK69, A0A0D2S4B1, A0A0D2SF44, A0A0D2SV69, A0A0D2T0G9, A0A0D2UZH8 -> Mixed, incl. Cleavage site for pathogenic type III effector avirulence factor Avr, and NACHT domain
A0A0D2ND62, A0A0D2PJ62, A0A0D2QXR3, A0A0D2RK69, A0A0D2S4B1 -> Cleavage site for pathogenic type III effector avirulence factor Avr, and NACHT domain
A0A0D2MNZ7, A0A0D2MSA0, A0A0D2MVM4, A0A0D2NED7, A0A0D2NKJ0, A0A0D2NRK3, A0A0D2PB39, A0A0D2PKQ8, A0A0D2Q3V9, A0A0D2Q7M7, A0A0D2QGW5, A0A0D2QJV0, A0A0D2QKX7, A0A0D2QNS7, A0A0D2QRK4, A0A0D2R1Z6, A0A0D2RBN4, A0A0D2RUQ2, A0A0D2S4J9, A0A0D2S4M1, A0A0D2S7U9, A0A0D2S8S7, A0A0D2SHV8, A0A0D2SQI0, A0A0D2SU95, A0A0D2SVR5, A0A0D2SWW6, A0A0D2SWY3, A0A0D2T724, A0A0D2TDI0, A0A0D2TT72, A0A0D2TUP3, A0A0D2TUX8, A0A0D2TZ98, A0A0D2TZA9, A0A0D2U4M0, A0A0D2U4V3, A0A0D2UDQ3, A0A0D2URP4, A0A0D2UXR6, A0A0D2VAD0, A0A0D2VDG8, A0A0D2VDU9, A0A0D2W985 -> Cation efflux transmembrane domain superfamily, and Cadmium ion transport
A0A0D2MNZ7, A0A0D2MSA0, A0A0D2MVM4, A0A0D2NED7, A0A0D2NKJ0, A0A0D2NRK3, A0A0D2PB39, A0A0D2PKQ8, A0A0D2Q3V9, A0A0D2Q7M7, A0A0D2QGW5, A0A0D2QJV0, A0A0D2QKX7, A0A0D2QNS7, A0A0D2QRK4, A0A0D2R1Z6, A0A0D2RBN4, A0A0D2S4J9, A0A0D2S4M1, A0A0D2S8S7, A0A0D2SHV8, A0A0D2SQI0, A0A0D2SU95, A0A0D2SVR5, A0A0D2SWW6, A0A0D2SWY3, A0A0D2T724, A0A0D2TDI0, A0A0D2TT72, A0A0D2TZ98, A0A0D2TZA9, A0A0D2U4M0, A0A0D2U4V3, A0A0D2UDQ3, A0A0D2URP4, A0A0D2VAD0, A0A0D2W985 -> Cation efflux transmembrane domain superfamily, and Cadmium ion transport
A0A0D2MNZ7, A0A0D2MSA0, A0A0D2MVM4, A0A0D2NED7, A0A0D2NKJ0, A0A0D2NRK3, A0A0D2PB39, A0A0D2PKQ8, A0A0D2Q3V9, A0A0D2Q7M7, A0A0D2QGW5, A0A0D2QJV0, A0A0D2QNS7, A0A0D2QRK4, A0A0D2R1Z6, A0A0D2S4J9, A0A0D2S4M1, A0A0D2S8S7, A0A0D2SQI0, A0A0D2SU95, A0A0D2SWW6, A0A0D2SWY3, A0A0D2T724, A0A0D2TDI0, A0A0D2TT72, A0A0D2TZ98, A0A0D2TZA9, A0A0D2U4M0, A0A0D2UDQ3, A0A0D2URP4, A0A0D2VAD0, A0A0D2W985 -> Zinc ion transmembrane transport, and NRAMP family
A0A0D2MSA0, A0A0D2MVM4, A0A0D2NED7, A0A0D2NKJ0, A0A0D2NRK3, A0A0D2PB39, A0A0D2PKQ8, A0A0D2Q3V9, A0A0D2QGW5, A0A0D2QJV0, A0A0D2QNS7, A0A0D2QRK4, A0A0D2R1Z6, A0A0D2S4M1, A0A0D2S8S7, A0A0D2SQI0, A0A0D2SU95, A0A0D2T724, A0A0D2TDI0, A0A0D2TZA9, A0A0D2U4M0, A0A0D2UDQ3, A0A0D2VAD0, A0A0D2W985 -> Cation efflux family, and Zinc ion transmembrane transport
A0A0D2MVM4, A0A0D2NED7, A0A0D2NRK3, A0A0D2PB39, A0A0D2PKQ8, A0A0D2Q3V9, A0A0D2QJV0, A0A0D2QNS7, A0A0D2QRK4, A0A0D2R1Z6, A0A0D2S4M1, A0A0D2S8S7, A0A0D2T724, A0A0D2U4M0, A0A0D2UDQ3, A0A0D2VAD0 -> Cation efflux family, and P-type zinc transporter activity
A0A0D2MVM4, A0A0D2NED7, A0A0D2NRK3, A0A0D2Q3V9, A0A0D2QJV0, A0A0D2QNS7, A0A0D2QRK4, A0A0D2T724, A0A0D2U4M0, A0A0D2VAD0 -> Cation efflux family
A0A0D2MVM4, A0A0D2NED7, A0A0D2NRK3, A0A0D2QNS7, A0A0D2VAD0 -> Zinc transporter Msc2-like, and Cation efflux family
A0A0D2MSA0, A0A0D2NKJ0, A0A0D2SQI0, A0A0D2SU95, A0A0D2TDI0 -> ZIP Zinc transporter
A0A0D2Q7M7, A0A0D2S4J9, A0A0D2SWW6, A0A0D2SWY3, A0A0D2TT72, A0A0D2TZ98 -> Natural resistance-associated macrophage protein
A0A0D2LXJ9, A0A0D2N4J0, A0A0D2NGW6, A0A0D2NSK4, A0A0D2PB51, A0A0D2PFU0, A0A0D2Q165, A0A0D2Q986, A0A0D2QMM4, A0A0D2QUH2, A0A0D2R5P5, A0A0D2R800, A0A0D2RJR7, A0A0D2RXM2, A0A0D2SPC0, A0A0D2SPP6, A0A0D2SZ39, A0A0D2T7B0, A0A0D2TFC8, A0A0D2UBT1, A0A0D2VEV0, A0A0D2VIT3, A0A0D2VIW7, A0A0D2VUF8, A0A0D2VZE7, A0A0D2W1V1 -> Copper ion transport, and Heavy-metal-associated domain
A0A0D2N4J0, A0A0D2NGW6, A0A0D2PFU0, A0A0D2Q165, A0A0D2QUH2, A0A0D2R800, A0A0D2RJR7, A0A0D2RXM2, A0A0D2SPC0, A0A0D2SPP6, A0A0D2TFC8, A0A0D2UBT1, A0A0D2VEV0, A0A0D2VIT3, A0A0D2VIW7, A0A0D2VUF8, A0A0D2VZE7, A0A0D2W1V1 -> Copper ion transport, and Copper/zinc superoxide dismutase (SODC)
A0A0D2NGW6, A0A0D2PFU0, A0A0D2Q165, A0A0D2R800, A0A0D2RJR7, A0A0D2SPC0, A0A0D2TFC8, A0A0D2UBT1, A0A0D2VEV0, A0A0D2VUF8, A0A0D2W1V1 -> Mixed, incl. P-type monovalent copper transporter activity, and Copper/zinc superoxide dismutase (SODC)
A0A0D2NGW6, A0A0D2R800, A0A0D2SPC0, A0A0D2UBT1, A0A0D2VEV0, A0A0D2VUF8 -> P-type divalent copper transporter activity, and Copper/zinc superoxide dismutase (SODC)
A0A0D2NSK4, A0A0D2Q986, A0A0D2QMM4, A0A0D2R5P5, A0A0D2T7B0 -> Mixed, incl. Heavy metal-associated isoprenylated plant protein 9-like, and Cadmium ion homeostasis
A0A0D2QRS2, A0A0D2TPQ8, A0A0D2U5J7, A0A0D2V2Z7, A0A0D2V5H2, A0A0D2VWT2 -> Ferritin, and CutA1 divalent ion tolerance protein
A0A0D2RY34, A0A0D2RZM4, A0A0D2S662, A0A0D2UMJ7, A0A0D2V614, A0A0D2VCK2 -> CSC1/OSCA1-like, N-terminal transmembrane domain, and Natural resistance-associated macrophage protein
A0A0D2M4L6, A0A0D2MJU3, A0A0D2MN40, A0A0D2NY07, A0A0D2Q411, A0A0D2Q414, A0A0D2RAU3 -> Zinc finger, NF-X1-type, and Ctr copper transporter
A0A0D2MKN7, A0A0D2P0P3, A0A0D2PTF1, A0A0D2Q9D2, A0A0D2R2Z1, A0A0D2RAA5, A0A0D2RH12, A0A0D2SDI3, A0A0D2SL75, A0A0D2SU87, A0A0D2T9D9, A0A0D2TFH3, A0A0D2UMJ6, A0A0D2UY92, A0A0D2VYK2 -> Mixed, incl. Zinc/iron permease, fungal/plant, and Cellular response to iron ion starvation
A0A0D2MKN7, A0A0D2P0P3, A0A0D2Q9D2, A0A0D2R2Z1, A0A0D2RAA5, A0A0D2SDI3, A0A0D2SL75, A0A0D2SU87, A0A0D2T9D9, A0A0D2VYK2 -> Mixed, incl. Cellular response to iron ion starvation, and Nicotianamine synthase activity
A0A0D2MKN7, A0A0D2Q9D2, A0A0D2R2Z1, A0A0D2RAA5, A0A0D2SDI3 -> Mixed, incl. Ferroportin-1, and Nicotianamine synthase activity
